Solute transport > carrier-mediated transport > solute transporter (MTCC)
Avicennia marina, MapMan bin assignment (PLAZA 5.0)

Identifier: 24.2.13
Parent bin: Solute transport > carrier-mediated transport

Genes assigned to this bin (79):
MSTRG.227, MSTRG.26000, MSTRG.12817, MSTRG.21387, MSTRG.26784, MSTRG.28075, MSTRG.1705, MSTRG.21659, MSTRG.61, MSTRG.10201, MSTRG.12472, MSTRG.4008, MSTRG.27360, MSTRG.3777, MSTRG.7785, MSTRG.22817, MSTRG.17320, MSTRG.10872, MSTRG.23306, MSTRG.859, MSTRG.22878, MSTRG.18196, MSTRG.24835, MSTRG.15869, MSTRG.8500,
MSTRG.18982, MSTRG.11069, MSTRG.6046, MSTRG.18548, MSTRG.28245, MSTRG.9458, MSTRG.10245, MSTRG.2494, MSTRG.18994, MSTRG.18421, MSTRG.24459, MSTRG.4819, MSTRG.4821, MSTRG.10234, MSTRG.15697, MSTRG.14064, MSTRG.12793, MSTRG.15674, MSTRG.18019, MSTRG.9349, MSTRG.24752, MSTRG.15440, MSTRG.25979, MSTRG.1084, MSTRG.27825,
MSTRG.4647, MSTRG.1690, MSTRG.15248, MSTRG.25608, MSTRG.1718, MSTRG.11625, MSTRG.17323, MSTRG.18880, MSTRG.3742, MSTRG.24836, MSTRG.19012, MSTRG.9210, MSTRG.10086, MSTRG.27613, MSTRG.11204, MSTRG.12611, MSTRG.2983, MSTRG.3715, MSTRG.8167, MSTRG.5564, MSTRG.3046, MSTRG.22557, MSTRG.9585, MSTRG.5018, MSTRG.1686,
MSTRG.19057, MSTRG.11654, MSTRG.22967, MSTRG.21838
